Organism: Zophobihabitans entericus. Proteins placed by automatic annotation (unreviewed entries).

Sub-pathway: dUMP from dCTP (dUTP route)
Step 1 of 2: dCTP deaminase (EC 3.5.4.13). Genes: dcd (IPMB12_11785, A0A6G9IEQ1)
  dCTP + H2O + H(+) = dUTP + NH4(+) [RHEA:22680]
Step 2 of 2: dUTP diphosphatase (EC 3.6.1.23). Genes: dut (IPMB12_00630, A0A6G9I907)
  dUTP + H2O = dUMP + diphosphate + H(+) [RHEA:10248]

Pathway: dUMP biosynthesis (pyrimidine metabolism) in Zophobihabitans entericus.
